Pathway: Longevity regulating pathway - Meriones unguiculatus (Mongolian gerbil)
KEGG pathway mun04211
Organism: Meriones unguiculatus (Mongolian gerbil) (Eukaryotes > Animals > Mammals > Rodents)
Projected from a reference pathway through KEGG orthologs, so not all of it need apply to this organism.
Class: Organismal Systems > Aging

Regulation of longevity depends on genetic and environmental factors. Caloric restriction (CR), that is limiting food intake, is recognized in mammals as the best characterized and most reproducible strategy for extending lifespan. Four pathways have been implicated in mediating the CR effect. These are the insulin like growth factor (IGF-1)/insulin signaling pathway, the sirtuin pathway, the adenosine monophosphate (AMP) activated protein kinase (AMPK) pathway and the target of rapamycin (TOR) pathway. The collective response of these pathways to CR is believed to promote cellular fitness and ultimately longevity via activation of autophagy, stress defense mechanisms, and survival pathways while attenuating proinflammatory mediators and cellular growth. Furthermore, there is evidence supporting that life span extension can be achieved with pharmacologic agents that mimic the effects of caloric restriction, such as rapamycin, via mTOR signaling blockade, resveratrol, by activating SIRT1 activity, and metformin, which seems to be a robust stimulator of AMPK activity. As an aging suppressor, Klotho is an important molecule in aging processes and its overexpression results in longevity.

Interactions and regulation (reference wiring, genes placed by orthology):
- Igf1 activates Igf1r.
- Igf1r activates Hras group (Hras, Kras, Nras, 110544642 [NRAS]).
- Hras group activates Pik3cb group (Pik3cb, Pik3ca, Pik3cd, Pik3r2, Pik3r1, Pik3r3).
- Pik3cb group activates Phosphatidylinositol-3,4,5-trisphosphate.
- Phosphatidylinositol-3,4,5-trisphosphate activates Akt2/Akt1/Akt3.
- Akt2/Akt1/Akt3 activates Adcy1 group (Adcy1, Adcy2, Adcy3, Adcy4, Adcy5, Adcy6, Adcy7, Adcy8, Adcy9).
- Akt2/Akt1/Akt3 activates Mtor/Rptor/Akt1s1 by phosphorylation.
- Akt2/Akt1/Akt3 inhibits the complex of Tsc2 + Tsc1.
- Akt2/Akt1/Akt3 inhibits Foxo1/Foxo3 by phosphorylation.
- Adcy1 group activates 3',5'-Cyclic AMP.
- 3',5'-Cyclic AMP activates Prkaca/Prkacb/110564555 [PKA].
- Prkaca/Prkacb/110564555 [PKA] inhibits Foxo1/Foxo3 by phosphorylation.
- Prkaca/Prkacb/110564555 [PKA] induces expression of Ehmt2/Ehmt1.
- Foxo1/Foxo3 induces expression of Sod2, Cat and Atg5.
- The complex of Tsc2 + Tsc1 inhibits Rheb.
- Rheb activates Mtor/Rptor/Akt1s1.
- Mtor/Rptor/Akt1s1 activates Rps6kb1/Rps6kb2 by phosphorylation.
- Mtor/Rptor/Akt1s1 inhibits the complex of Ulk1 + Rb1cc1 + Atg13 + Atg101 and Eif4ebp1 by phosphorylation.
- Eif4ebp1 inhibits Eif4e1b/Eif4e2/Eif4e.
- Sirolimus activates Mtor/Rptor/Akt1s1.
- Irs1 group (Irs1, Irs2, Irs4, 110556773 [IRS3]) activates Pik3cb group.
- Adipoq activates Adipor1/Adipor2.
- Adipor1/Adipor2 activates Appl1.
- Appl1 activates Calcium cation.
- Calcium cation activates Camkk2.
- Camkk2 activates Prkaa2 group (Prkaa2, Prkaa1, Prkab1, Prkab2, Prkag1, Prkag2, Prkag3) and Camk4 by phosphorylation.
- Prkaa2 group activates the complex of Tsc2 + Tsc1 by phosphorylation.
- Prkaa2 group activates NAD+.
- Prkaa2 group inhibits Mtor/Rptor/Akt1s1.
- Prkaa2 group activates Foxo1/Foxo3.
- NAD+ activates Sirt1.
- Sirt1 activates Ppargc1a and Foxo1/Foxo3.
- Sirt1 inhibits Bax, Tp53, Nfkb1/Rela and Pparg.
- Camk4 indirectly induces expression of Ppargc1a.
- Metformin indirectly activates Prkaa2 group.
- Metformin indirectly inhibits Mtor/Rptor/Akt1s1.
- AMP indirectly activates Stk11.
- Stk11 activates Prkaa2 group by phosphorylation.
- Tp53 induces expression of Sesn1/Sesn3/Sesn2.
- Sesn1/Sesn3/Sesn2 activates Prkaa2 group.
- Resveratrol indirectly activates Sirt1.

Genes:
- Pik3cb (110548394): phosphatidylinositol 4,5-bisphosphate 3-kinase catalytic subunit beta isoform isoform X1 [K00922; EC 2.7.1.153]
- Pik3ca (110556252): phosphatidylinositol 4,5-bisphosphate 3-kinase catalytic subunit alpha isoform [K00922; EC 2.7.1.153]
- Pik3cd (110565112): phosphatidylinositol 4,5-bisphosphate 3-kinase catalytic subunit delta isoform isoform X1 [K00922; EC 2.7.1.153]
- Bax (110560658): apoptosis regulator BAX isoform X1 [K02159]
- Nfkb1 (110558602): nuclear factor NF-kappa-B p105 subunit isoform X2 [K02580]
- Pik3r2 (110549145): phosphatidylinositol 3-kinase regulatory subunit beta [K02649]
- Pik3r1 (110553683): phosphatidylinositol 3-kinase regulatory subunit alpha isoform X1 [K02649]
- Pik3r3 (110563512): phosphatidylinositol 3-kinase regulatory subunit gamma isoform X1 [K02649]
- Hras (110553931): GTPase HRas isoform X1 [K02833]
- Eif4e1b (110549781): LOW QUALITY PROTEIN: eukaryotic translation initiation factor 4E type 1B [K03259]
- Eif4e2 (110552948): eukaryotic translation initiation factor 4E type 2 isoform X1 [K03259]
- Eif4e (110555572): eukaryotic translation initiation factor 4E [K03259]
- Cat (110562094): catalase [K03781; EC 1.11.1.6]
- Prkaca (110545842): cAMP-dependent protein kinase catalytic subunit alpha isoform X1 [K04345; EC 2.7.11.11]
- Prkacb (110555016): cAMP-dependent protein kinase catalytic subunit beta isoform X1 [K04345; EC 2.7.11.11]
- 110564555: cGMP-dependent protein kinase 1 [K04345; EC 2.7.11.11]
- Atf4 (110564629): cyclic AMP-dependent transcription factor ATF-4 [K04374]
- Atf2 (110556579): cyclic AMP-dependent transcription factor ATF-2 isoform X1 [K04450]
- Tp53 (110555127): cellular tumor antigen p53 isoform X1 [K04451]
- Akt2 (110556719): RAC-beta serine/threonine-protein kinase isoform X1 [K04456; EC 2.7.11.1]
- Akt1 (110558966): RAC-alpha serine/threonine-protein kinase [K04456; EC 2.7.11.1]
- Akt3 (110564898): RAC-gamma serine/threonine-protein kinase isoform X1 [K04456; EC 2.7.11.1]
- Ins (110547298): insulin [K04526]
- Sod2 (110547884): superoxide dismutase [Mn], mitochondrial [K04564; EC 1.15.1.1]
- Rps6kb1 (110553742): ribosomal protein S6 kinase beta-1 isoform X1 [K04688; EC 2.7.11.1]
- Rps6kb2 (110560360): ribosomal protein S6 kinase beta-2 isoform X1 [K04688; EC 2.7.11.1]
- Rela (110549347): transcription factor p65 isoform X1 [K04735]
- Igf1r (110547261): insulin-like growth factor 1 receptor isoform X1 [K05087; EC 2.7.10.1]
- Igf1 (110561622): insulin-like growth factor I isoform X5 [K05459]
- Camk4 (110564828): calcium/calmodulin-dependent protein kinase type IV [K05869; EC 2.7.11.17]
- Creb1 (110551437): cyclic AMP-responsive element-binding protein 1 isoform X1 [K05870]
- Irs2 (110548880): insulin receptor substrate 2 [K07187]
- Prkaa2 (110556367): 5'-AMP-activated protein kinase catalytic subunit alpha-2 isoform X1 [K07198; EC 2.7.11.31]
- Prkaa1 (110563129): 5'-AMP-activated protein kinase catalytic subunit alpha-1 isoform X1 [K07198; EC 2.7.11.31]
- Prkab1 (110545578): 5'-AMP-activated protein kinase subunit beta-1 isoform X1 [K07199]
- Prkab2 (110545905): 5'-AMP-activated protein kinase subunit beta-2 isoform X1 [K07199]
- Prkag1 (110547400): 5'-AMP-activated protein kinase subunit gamma-1 isoform X1 [K07200]
- Prkag2 (110561395): 5'-AMP-activated protein kinase subunit gamma-2 isoform X1 [K07200]
- Prkag3 (110566375): 5'-AMP-activated protein kinase subunit gamma-3 [K07200]
- Foxo1 (110549421): forkhead box protein O1 [K07201]
- Ppargc1a (110548956): peroxisome proliferator-activated receptor gamma coactivator 1-alpha isoform X1 [K07202]
- Mtor (110548161): serine/threonine-protein kinase mTOR [K07203; EC 2.7.11.1]
- Rptor (110550003): regulatory-associated protein of mTOR isoform X1 [K07204]
- Eif4ebp1 (110550200): eukaryotic translation initiation factor 4E-binding protein 1 [K07205]
- Tsc1 (110550703): hamartin isoform X1 [K07206]
- Tsc2 (110553023): tuberin isoform X1 [K07207]
- Rheb (110565714): GTP-binding protein Rheb [K07208]
- Adipoq (110548131): adiponectin isoform X1 [K07296]
- Adipor1 (110546746): adiponectin receptor protein 1 [K07297]
- Adipor2 (110556680): adiponectin receptor protein 2 isoform X1 [K07297]
- Stk11 (110551353): serine/threonine-protein kinase STK11 isoform X1 [K07298; EC 2.7.11.1]
- Camkk2 (110545324): calcium/calmodulin-dependent protein kinase kinase 2 isoform X1 [K07359; EC 2.7.11.17]
- Kras (110558913): GTPase KRas isoform X1 [K07827]
- 110544642: GTPase NRas [K07828]
- Nras (110544765): GTPase NRas [K07828]
- Adcy1 (110555169): adenylate cyclase type 1 [K08041; EC 4.6.1.1]
- Adcy2 (110550962): adenylate cyclase type 2 isoform X1 [K08042; EC 4.6.1.1]
- Adcy3 (110555185): adenylate cyclase type 3 isoform X3 [K08043; EC 4.6.1.1]
- Adcy4 (110556521): adenylate cyclase type 4 isoform X1 [K08044; EC 4.6.1.1]
- Adcy5 (110547229): adenylate cyclase type 5 [K08045; EC 4.6.1.1]
- Adcy6 (110559444): adenylate cyclase type 6 isoform X2 [K08046; EC 4.6.1.1]
- Adcy7 (110560723): adenylate cyclase type 7 isoform X1 [K08047; EC 4.6.1.1]
- Adcy8 (110561696): adenylate cyclase type 8 isoform X1 [K08048; EC 4.6.1.1]
- Adcy9 (110545944): adenylate cyclase type 9 isoform X1 [K08049; EC 4.6.1.1]
- Atg13 (110549872): autophagy-related protein 13 isoform X7 [K08331]
- Atg5 (110546899): autophagy protein 5 isoform X1 [K08339]
- Pparg (110550822): peroxisome proliferator-activated receptor gamma isoform X1 [K08530]
- Appl1 (110566349): DCC-interacting protein 13-alpha isoform X1 [K08733]
- Creb5 (110554970): cyclic AMP-responsive element-binding protein 5 isoform X2 [K09047]
- Creb3l2 (110549233): cyclic AMP-responsive element-binding protein 3-like protein 2 isoform X1 [K09048]
- Creb3l1 (110549859): cyclic AMP-responsive element-binding protein 3-like protein 1 isoform X1 [K09048]
- Creb3l4 (110554250): cyclic AMP-responsive element-binding protein 3-like protein 4 isoform X1 [K09048]
- Creb3l3 (110555614): cyclic AMP-responsive element-binding protein 3-like protein 3 isoform X1 [K09048]
- Creb3 (110561882): cyclic AMP-responsive element-binding protein 3 isoform X1 [K09048]
- Atf6b (110565383): cyclic AMP-dependent transcription factor ATF-6 beta isoform X1 [K09049]
- Foxo3 (110555699): forkhead box protein O3 [K09408]
- Sesn1 (110555700): sestrin-1 isoform X1 [K10141]
- Sesn3 (110565871): sestrin-3 [K10141]
- Sirt1 (110554873): NAD-dependent protein deacetylase sirtuin-1 [K11411; EC 2.3.1.286]
- Ehmt2 (110560108): histone-lysine N-methyltransferase EHMT2 isoform X1 [K11420; EC 2.1.1.355]
- Ehmt1 (110565639): histone-lysine N-methyltransferase EHMT1 isoform X1 [K11420; EC 2.1.1.355]
- Irs1 (110547502): insulin receptor substrate 1 isoform X1 [K16172]
- Akt1s1 (110546783): proline-rich AKT1 substrate 1 isoform X1 [K16184]
- 110556773: insulin receptor substrate 1-like [K17445]
- Irs4 (110540163): LOW QUALITY PROTEIN: insulin receptor substrate 4 [K17446]
- Rb1cc1 (110557748): RB1-inducible coiled-coil protein 1 [K17589]
- Atg101 (110559147): autophagy-related protein 101 isoform X2 [K19730]
- Sesn2 (110557188): sestrin-2 isoform X1 [K20394]
- Ulk1 (110553155): serine/threonine-protein kinase ULK1 isoform X1 [K21357; EC 2.7.11.1]
